Organism: Manihot esculenta
Source: MapMan bin assignment (MapMan store resource 540)

Phospholipid:sterol acyltransferase (2):
LOC110628514, LOC110630409

Acyl-CoA:cholesterol acyltransferase (9):
LOC110611639, LOC110611640, LOC110611641, LOC110618940, LOC110624482, LOC110625109, LOC110628539, LOC122723943, manes.03g134900

MapMan bin: Lipid metabolism > phytosterol metabolism > phytosterol esterification
Identifier: 5.5.4
Parent bin: Lipid metabolism > phytosterol metabolism
Child terms with annotated genes: Lipid metabolism > phytosterol metabolism > phytosterol esterification > phospholipid:sterol acyltransferase (2); Lipid metabolism > phytosterol metabolism > phytosterol esterification > acyl-CoA:cholesterol acyltransferase (9)
